Pathway: Glycerophospholipid metabolism - Erythrobacter neustonensis
KEGG pathway pns00564
Organism: Erythrobacter neustonensis (Prokaryotes > Bacteria > Alphaproteobacteria > Erythrobacter)
Genes are placed on KEGG's reference pathway by orthology. The organism may not use every step.
Class: Metabolism > Lipid metabolism

[Phosphatidylethanolamine (PE) biosynthesis, PA => PS => PE (module M00093, complete in this genome)]
Step 1: Phosphatidate => CDP-diacylglycerol. CTP + Phosphatidate <=> Diphosphate + CDP-diacylglycerol (R01799, EC 2.7.7.41). Catalysed by phosphatidate cytidylyltransferase: A9D12_10540.
Step 2: CDP-diacylglycerol => Phosphatidylserine. CDP-diacylglycerol + L-Serine <=> CMP + Phosphatidylserine (R01800, EC 2.7.8.8). Catalysed by CDP-diacylglycerol---serine O-phosphatidyltransferase: A9D12_10500.
Step 3: Phosphatidylserine => Phosphatidylethanolamine. Phosphatidylserine <=> Phosphatidylethanolamine + CO2 (R02055, EC 4.1.1.65). Catalysed by phosphatidylserine decarboxylase: A9D12_09180, A9D12_10495.

[Further reactions]
- 1,2-Diacyl-sn-glycerol => Phosphatidate. ATP + 1,2-Diacyl-sn-glycerol <=> ADP + Phosphatidate (R02240, EC 2.7.1.107). Catalysed by diacylglycerol kinase (ATP): A9D12_04950.
- sn-Glycero-3-phosphocholine => sn-Glycerol 3-phosphate + Choline. sn-Glycero-3-phosphocholine + H2O <=> Choline + sn-Glycerol 3-phosphate (R01030, EC 3.1.4.46). Catalysed by glycerophosphoryl diester phosphodiesterase: A9D12_02985.
- sn-Glycerol 3-phosphate <=> Glycerone phosphate. sn-Glycerol 3-phosphate + NAD+ <=> Glycerone phosphate + NADH + H+ (R00842, EC 1.1.1.94). Catalysed by glycerol-3-phosphate dehydrogenase (NAD(P)+): A9D12_00835.
- 1-Acyl-sn-glycerol 3-phosphate => Phosphatidate. Phosphatidate + CoA <=> 1-Acyl-sn-glycerol 3-phosphate + Acyl-CoA (R02241, EC 2.3.1.51). Catalysed by 1-acyl-sn-glycerol-3-phosphate acyltransferase: A9D12_06245.
- sn-Glycerol 3-phosphate <=> Glycerone phosphate. sn-Glycerol 3-phosphate + NADP+ <=> Glycerone phosphate + NADPH + H+ (R00844, EC 1.1.1.94). Catalysed by glycerol-3-phosphate dehydrogenase (NAD(P)+): A9D12_00835.
- sn-Glycerol 3-phosphate <=> Glycerone phosphate. sn-Glycerol 3-phosphate + FAD <=> Glycerone phosphate + FADH2 (R00848, EC 1.1.5.3). Catalysed by glycerol-3-phosphate dehydrogenase: A9D12_08305.
- sn-Glycerol 3-phosphate => 1-Acyl-sn-glycerol 3-phosphate. Acyl phosphate + sn-Glycerol 3-phosphate <=> 1-Acyl-sn-glycerol 3-phosphate + Orthophosphate (R12241, EC 2.3.1.275). Catalysed by acyl phosphate:glycerol-3-phosphate acyltransferase: A9D12_10830.
- sn-Glycero-3-phosphoethanolamine => Ethanolamine + sn-Glycerol 3-phosphate. sn-Glycero-3-phosphoethanolamine + H2O <=> Ethanolamine + sn-Glycerol 3-phosphate (R01470, EC 3.1.4.46). Catalysed by glycerophosphoryl diester phosphodiesterase: A9D12_02985.
- CDP-diacylglycerol => Phosphatidylglycerophosphate. CDP-diacylglycerol + sn-Glycerol 3-phosphate <=> CMP + Phosphatidylglycerophosphate (R01801, EC 2.7.8.5). Catalysed by CDP-diacylglycerol---glycerol-3-phosphate 3-phosphatidyltransferase: A9D12_10675.

[Other genes on the map]
- A9D12_08630: lysophospholipase [K01048; EC 3.1.1.5]
- A9D12_02655: cardiolipin synthase

[Modules complete in this genome]
- Phosphatidylethanolamine (PE) biosynthesis, PA => PS => PE (M00093)
